A KEGG organism pathway
Organism: Cryptococcus tetragattii (Eukaryotes > Fungi > Basidiomycetes > Tremellomycetes)
Genes are placed on KEGG's reference pathway by orthology. The organism may not use every step.

## Reaction sequence 1 (genes listed for only part of it)
(1) L-Glutamate => N-Acetyl-L-glutamate. Acetyl-CoA + L-Glutamate <=> CoA + N-Acetyl-L-glutamate (R00259, EC 2.3.1.1). Catalysed by amino-acid N-acetyltransferase: I308_102127 (91988985).
(2) N-Acetyl-L-glutamate => N-Acetyl-L-glutamate 5-phosphate. ATP + N-Acetyl-L-glutamate <=> ADP + N-Acetyl-L-glutamate 5-phosphate (R02649, EC 2.7.2.8). Catalysed by N-acetyl-gamma-glutamyl-phosphate reductase / acetylglutamate kinase: I308_103782 (91990638).
(3) N-Acetyl-L-glutamate 5-phosphate => N-Acetyl-L-glutamate 5-semialdehyde. N-Acetyl-L-glutamate 5-semialdehyde + Orthophosphate + NADP+ <=> N-Acetyl-L-glutamate 5-phosphate + NADPH + H+ (R03443, EC 1.2.1.38). Catalysed by N-acetyl-gamma-glutamyl-phosphate reductase / acetylglutamate kinase: I308_103782.
(4) N-Acetyl-L-glutamate 5-semialdehyde => N-Acetylornithine. N-Acetylornithine + 2-Oxoglutarate <=> N-Acetyl-L-glutamate 5-semialdehyde + L-Glutamate (R02283, EC 2.6.1.11). Catalysed by acetylornithine aminotransferase: I308_101115 (91987973).
(5) N-Acetylornithine => L-Ornithine. Reaction R00669 or R02282. No gene is listed for this step.

## Reaction sequence 2
(1) Carbamoyl phosphate + L-Ornithine => L-Citrulline. Carbamoyl phosphate + L-Ornithine <=> Orthophosphate + L-Citrulline (R01398, EC 2.1.3.3). Catalysed by ornithine carbamoyltransferase: I308_102113 (91988971).
(2) L-Citrulline + L-Aspartate => N-(L-Arginino)succinate. ATP + L-Citrulline + L-Aspartate <=> AMP + Diphosphate + N-(L-Arginino)succinate (R01954, EC 6.3.4.5). Catalysed by argininosuccinate synthase: I308_106576 (91993431).
(3) N-(L-Arginino)succinate => L-Arginine + Fumarate. N-(L-Arginino)succinate <=> Fumarate + L-Arginine (R01086, EC 4.3.2.1). Catalysed by argininosuccinate lyase: I308_102126 (91988984).

## Reaction sequence 3 (genes listed for only part of it)
(1) Ammonia => L-Glutamine. ATP + L-Glutamate + Ammonia <=> ADP + Orthophosphate + L-Glutamine (R00253, EC 6.3.1.2). Catalysed by glutamine synthetase: I308_101022 (91987880), I308_101279 (91988137).
(2) L-Glutamine => Carbamoyl phosphate. 2 ATP + L-Glutamine + HCO3- + H2O <=> 2 ADP + Orthophosphate + L-Glutamate + Carbamoyl phosphate (R00575, EC 6.3.5.5). Catalysed by carbamoyl-phosphate synthase large subunit: I308_106149 (91993004); carbamoyl-phosphate synthase small subunit: I308_100291 (91987149); carbamoyl-phosphate synthase / aspartate carbamoyltransferase: I308_101117 (91987975).
(3) Carbamoyl phosphate => L-Citrulline. Reaction R01398 (I308_102113), as in step 1 of reaction sequence 2.
(4) L-Citrulline => N-(L-Arginino)succinate. Reaction R01954 (I308_106576), as in step 2 of reaction sequence 2.
(5) N-(L-Arginino)succinate => L-Arginine. Reaction R01086 (I308_102126), as in step 3 of reaction sequence 2.
(6) L-Arginine => CO2 + Ammonia. Reaction R13308. No gene is listed for this step.

## Further reactions
* L-Arginine => L-Ornithine + Urea. L-Arginine + H2O <=> L-Ornithine + Urea (R00551, EC 3.5.3.1). Catalysed by arginase: I308_104447 (91991303).
* L-Glutamate <=> Ammonia. L-Glutamate + NAD+ + H2O <=> 2-Oxoglutarate + Ammonia + NADH + H+ (R00243, EC 1.4.1.2). Catalysed by glutamate dehydrogenase: I308_106526 (91993381).
* L-Glutamate <=> Ammonia. L-Glutamate + NADP+ + H2O <=> 2-Oxoglutarate + Ammonia + NADPH + H+ (R00248, EC 1.4.1.4). Catalysed by glutamate dehydrogenase (NADP+): I308_101759 (91988617).
* L-Glutamine => Ammonia. L-Glutamine + H2O <=> L-Glutamate + Ammonia (R00256, EC 6.3.5.5). Catalysed by carbamoyl-phosphate synthase large subunit: I308_106149; carbamoyl-phosphate synthase small subunit: I308_100291; carbamoyl-phosphate synthase / aspartate carbamoyltransferase: I308_101117.
* Urea => Ammonia + HCO3-. Urea + 2 H2O <=> HCO3- + 2 Ammonia (R13420, EC 3.5.1.5). Catalysed by urease: I308_105874 (91992729).
* 2-Oxoglutarate => L-Glutamate. L-Alanine + 2-Oxoglutarate <=> Pyruvate + L-Glutamate (R00258, EC 2.6.1.2). Catalysed by alanine transaminase: I308_104346 (91991202).
* 2-Oxoglutarate => L-Glutamate. L-Aspartate + 2-Oxoglutarate <=> Oxaloacetate + L-Glutamate (R00355, EC 2.6.1.1). Catalysed by aspartate aminotransferase, mitochondrial: I308_106171 (91993026), I308_106229 (91993084).

The pathway described above: Arginine biosynthesis - Cryptococcus tetragattii
KEGG pathway cteg00220
Class: Metabolism > Amino acid metabolism

## Modules complete in this genome
* Ornithine biosynthesis, glutamate => ornithine (M00028)
* Arginine biosynthesis, ornithine => arginine (M00844)
